Pathway: Biosynthesis of unsaturated fatty acids - Bordetella pseudohinzii
KEGG pathway bpdz01040
Organism: Bordetella pseudohinzii (Prokaryotes > Bacteria > Betaproteobacteria > Bordetella)
Projected from a reference pathway through KEGG orthologs, so not all of it need apply to this organism.
Class: Metabolism > Lipid metabolism

[Reactions]
* Palmitoyl-CoA => Hexadecanoic acid. Palmitoyl-CoA + H2O <=> CoA + Hexadecanoic acid (R01274, EC 3.1.2.2, 3.1.2.-). Catalysed by acyl-CoA thioesterase I: BBN53_10860; acyl-CoA thioesterase: BBN53_03435.
* Stearoyl-CoA => Oleoyl-CoA. Stearoyl-CoA + 2 Ferrocytochrome b5 + Oxygen + 2 H+ <=> Oleoyl-CoA + 2 Ferricytochrome b5 + 2 H2O (R02222, EC 1.14.19.1). Catalysed by stearoyl-CoA desaturase (Delta-9 desaturase): BBN53_12595.
* Palmitoyl-CoA => Palmitoleoyl-CoA. Palmitoyl-CoA + 2 Ferrocytochrome b5 + Oxygen + 2 H+ <=> Palmitoleoyl-CoA + 2 Ferricytochrome b5 + 2 H2O (R12173, EC 1.14.19.1). Catalysed by stearoyl-CoA desaturase (Delta-9 desaturase): BBN53_12595.
